Hydrogen sulfide biosynthesis in Ensifer oleiphilus

Class: Sulfur metabolism. Proteins placed by automatic annotation (unreviewed entries).

Sub-pathway: sulfite from sulfate
Step 1 of 3: sulfate adenylyltransferase (EC 2.7.7.4). Genes: cysD (HT585_04435, A0A7Y6Q329)
  sulfate + ATP + H(+) = adenosine 5'-phosphosulfate + diphosphate [RHEA:18133]
Step 1 of 3: sulfate adenylyltransferase (EC 2.7.7.4); adenylyl-sulfate kinase (EC 2.7.1.25). Genes: cysN (HT585_04430, A0A7Y6Q2W8)
  sulfate + ATP + H(+) = adenosine 5'-phosphosulfate + diphosphate [RHEA:18133]
  adenosine 5'-phosphosulfate + ATP = 3'-phosphoadenylyl sulfate + ADP + H(+) [RHEA:24152]
